# Cationic antimicrobial peptide (CAMP) resistance - Segniliparus rotundus
KEGG pathway srt01503
Organism: Segniliparus rotundus (Prokaryotes > Bacteria > Actinomycetota > Segniliparus)
Projected from a reference pathway through KEGG orthologs, so not all of it need apply to this organism.
Class: Human Diseases > Drug resistance: antimicrobial

[Genes]
Srot_0016: cell wall hydrolase/autolysin [K01448; EC 3.5.1.28]
Srot_2090: peptidase S1 and S6 chymotrypsin/Hap [K04771; EC 3.4.21.107]
Srot_2250: Peptidylprolyl isomerase [K03767; EC 5.2.1.8]
